Creatine biosynthesis in Ovis aries

Class: Amine and polyamine biosynthesis. Proteins placed by automatic annotation (unreviewed entries).

Sub-pathway: creatine from L-arginine and glycine
Step 1 of 2: glycine amidinotransferase (EC 2.1.4.1). Genes: Q6ITZ6
  L-arginine + glycine = guanidinoacetate + L-ornithine [RHEA:13201]
  4-aminobutanoate + L-arginine = 4-guanidinobutanoate + L-ornithine [RHEA:75939]
  beta-alanine + L-arginine = 3-guanidinopropanoate + L-ornithine [RHEA:75943]
  taurine + L-arginine = taurocyamine + L-ornithine [RHEA:75947]
